Lipid IV(A) biosynthesis in Dyella dinghuensis

Class: Glycolipid biosynthesis. Proteins placed by automatic annotation (unreviewed entries).

Sub-pathway: lipid IV(A) from (3R)-3-hydroxytetradecanoyl-[acyl-carrier-protein] and UDP-N-acetyl-alpha-D-glucosamine
Step 1 of 6: acyl-[acyl-carrier-protein]--UDP-N-acetylglucosamine O-acyltransferase (EC 2.3.1.129). Genes: lpxA (EKH79_07150, A0A432LUL7)
  a (3R)-hydroxyacyl-[ACP] + UDP-N-acetyl-alpha-D-glucosamine = a UDP-3-O-[(3R)-3-hydroxyacyl]-N-acetyl-alpha-D-glucosamine + holo-[ACP] [RHEA:67812]
Step 2 of 6: UDP-3-O-acyl-N-acetylglucosamine deacetylase (EC 3.5.1.108). Genes: lpxC (EKH79_14500, A0A3S0RCL3)
  a UDP-3-O-[(3R)-3-hydroxyacyl]-N-acetyl-alpha-D-glucosamine + H2O = a UDP-3-O-[(3R)-3-hydroxyacyl]-alpha-D-glucosamine + acetate [RHEA:67816]
Step 4 of 6: UDP-2,3-diacylglucosamine diphosphatase (EC 3.6.1.54). Genes: lpxH (EKH79_06430, A0A3S0RV68)
  UDP-2-N,3-O-bis[(3R)-3-hydroxytetradecanoyl]-alpha-D-glucosamine + H2O = 2-N,3-O-bis[(3R)-3-hydroxytetradecanoyl]-alpha-D-glucosaminyl 1-phosphate + UMP + 2 H(+) [RHEA:25213]
Step 6 of 6: tetraacyldisaccharide 4'-kinase (EC 2.7.1.130). Genes: lpxK (EKH79_05925, A0A3S0WQS6)
  a lipid A disaccharide + ATP = a lipid IVA + ADP + H(+) [RHEA:67840]
